Organism: Ectothiorhodospira magna. Proteins placed by automatic annotation (unreviewed entries).

Sub-pathway: (S)-tetrahydrodipicolinate from L-aspartate
Step 1 of 4: aspartate kinase (EC 2.7.2.4). Genes: SAMN05421693_10683 (A0A1H9AWC2)
  L-aspartate + ATP = 4-phospho-L-aspartate + ADP [RHEA:23776]
Step 2 of 4: aspartate-semialdehyde dehydrogenase (EC 1.2.1.11). Genes: asd (SAMN05421693_10346, A0A1H8ZTF7)
  L-aspartate 4-semialdehyde + phosphate + NADP(+) = 4-phospho-L-aspartate + NADPH + H(+) [RHEA:24284]
Step 3 of 4: 4-hydroxy-tetrahydrodipicolinate synthase (EC 4.3.3.7). Genes: dapA (SAMN05421693_12621, A0A1H9FF19)
  L-aspartate 4-semialdehyde + pyruvate = (2S,4S)-4-hydroxy-2,3,4,5-tetrahydrodipicolinate + H2O + H(+) [RHEA:34171]
Step 4 of 4: 4-hydroxy-tetrahydrodipicolinate reductase (EC 1.17.1.8). Genes: dapB (SAMN05421693_10739, A0A1H9AZY9)
  (S)-2,3,4,5-tetrahydrodipicolinate + NADP(+) + H2O = (2S,4S)-4-hydroxy-2,3,4,5-tetrahydrodipicolinate + NADPH + H(+) [RHEA:35331]
  (S)-2,3,4,5-tetrahydrodipicolinate + NAD(+) + H2O = (2S,4S)-4-hydroxy-2,3,4,5-tetrahydrodipicolinate + NADH + H(+) [RHEA:35323]

Sub-pathway: LL-2,6-diaminopimelate from (S)-tetrahydrodipicolinate (succinylase route)
Step 1 of 3: 2,3,4,5-tetrahydropyridine-2,6-dicarboxylate N-succinyltransferase (EC 2.3.1.117). Genes: dapD (SAMN05421693_11355, A0A1H9CDS7)
  (S)-2,3,4,5-tetrahydrodipicolinate + succinyl-CoA + H2O = (S)-2-succinylamino-6-oxoheptanedioate + CoA [RHEA:17325]

Sub-pathway: DL-2,6-diaminopimelate from LL-2,6-diaminopimelate
Step 1 of 1: diaminopimelate epimerase (EC 5.1.1.7). Genes: dapF (SAMN05421693_11669, A0A1H9D873)
  (2S,6S)-2,6-diaminopimelate = meso-2,6-diaminopimelate [RHEA:15393]

Sub-pathway: L-lysine from DL-2,6-diaminopimelate
Step 1 of 1: diaminopimelate decarboxylase (EC 4.1.1.20). Genes: lysA (SAMN05421693_10537, A0A1H9AFT8)
  meso-2,6-diaminopimelate + H(+) = L-lysine + CO2 [RHEA:15101]

Pathway: L-lysine biosynthesis via DAP pathway (amino-acid biosynthesis) in Ectothiorhodospira magna.
